L-arabinose degradation via L-ribulose in Buttiauxella noackiae ATCC 51607

Class: Carbohydrate degradation. Proteins placed by automatic annotation (unreviewed entries).

Sub-pathway: D-xylulose 5-phosphate from L-arabinose (bacterial route)
Step 1 of 3: L-arabinose isomerase (EC 5.3.1.4). Genes: araA (M979_2825, A0A1B7HL08)
  beta-L-arabinopyranose = L-ribulose [RHEA:14821]
Step 2 of 3: ribulokinase (EC 2.7.1.16). Genes: araB (M979_2824, A0A1B7HL30)
  L-ribulose + ATP = L-ribulose 5-phosphate + ADP + H(+) [RHEA:22072]
  D-ribulose + ATP = D-ribulose 5-phosphate + ADP + H(+) [RHEA:17601]
Step 3 of 3: L-ribulose-5-phosphate 4-epimerase (EC 5.1.3.4). Genes: araD (M979_2826, A0A1B7HL12)
  L-ribulose 5-phosphate = D-xylulose 5-phosphate [RHEA:22368]
